Phosphatidylethanolamine biosynthesis in Gillisia mitskevichiae

Class: Phospholipid metabolism. Proteins placed by automatic annotation (unreviewed entries).

Sub-pathway: phosphatidylethanolamine from CDP-diacylglycerol
Step 2 of 2: phosphatidylserine decarboxylase (EC 4.1.1.65). Genes: psd (BC962_2945, A0A495P3Y5)
  a 1,2-diacyl-sn-glycero-3-phospho-L-serine + H(+) = a 1,2-diacyl-sn-glycero-3-phosphoethanolamine + CO2 [RHEA:20828]
